Monobactam biosynthesis - Acidihalobacter prosperus
KEGG pathway aprs00261
Organism: Acidihalobacter prosperus (Prokaryotes > Bacteria > other Gammaproteobacteria > Acidihalobacter)
Derived from the reference map by orthology, which does not show that the pathway is active here.
Class: Metabolism > Biosynthesis of other secondary metabolites

Reactions:
* L-Aspartate => 4-Phospho-L-aspartate. ATP + L-Aspartate <=> ADP + 4-Phospho-L-aspartate (R00480, EC 2.7.2.4). Catalysed by aspartate kinase: BI364_13365.
* Sulfate => Adenylyl sulfate. ATP + Sulfate <=> Diphosphate + Adenylyl sulfate (R00529, EC 2.7.7.4). Catalysed by bifunctional enzyme CysN/CysC: BI364_07475; sulfate adenylyltransferase subunit 2: BI364_07470; sulfate adenylyltransferase: BI364_05155, BI364_05185.
* Pyruvate + L-Aspartate 4-semialdehyde => (2S,4S)-4-Hydroxy-2,3,4,5-tetrahydrodipicolinate. L-Aspartate 4-semialdehyde + Pyruvate <=> (2S,4S)-4-Hydroxy-2,3,4,5-tetrahydrodipicolinate + H2O (R10147, EC 4.3.3.7). Catalysed by 4-hydroxy-tetrahydrodipicolinate synthase: BI364_12015.
* (2S,4S)-4-Hydroxy-2,3,4,5-tetrahydrodipicolinate => 2,3,4,5-Tetrahydrodipicolinate. 2,3,4,5-Tetrahydrodipicolinate + NAD+ + H2O <=> (2S,4S)-4-Hydroxy-2,3,4,5-tetrahydrodipicolinate + NADH + H+ (R04198, EC 1.17.1.8). Catalysed by 4-hydroxy-tetrahydrodipicolinate reductase: BI364_05700.
* (2S,4S)-4-Hydroxy-2,3,4,5-tetrahydrodipicolinate => 2,3,4,5-Tetrahydrodipicolinate. 2,3,4,5-Tetrahydrodipicolinate + NADP+ + H2O <=> (2S,4S)-4-Hydroxy-2,3,4,5-tetrahydrodipicolinate + NADPH + H+ (R04199, EC 1.17.1.8). Catalysed by 4-hydroxy-tetrahydrodipicolinate reductase: BI364_05700.

Other genes on the map:
* BI364_05405: aspartate-semialdehyde dehydrogenase [K00133; EC 1.2.1.11]
* BI364_05410: hypothetical protein [K00133; EC 1.2.1.11]
